One subsystem of Gut microbiome atlas model msp_1249, a genome-scale metabolic model of unclassified Prevotella (metagenomic species pangenome msp_1249): 3 reactions.
The model file names no subsystems; reactions are grouped by the subsystem or pathway that their identifiers have in BiGG, VMH, KEGG or MetaCyc, so a group may be only a fragment of its pathway.

reaction | equation | compartment | EC | gene rule | PMID
rxn03552 | H2O + 3-Chloroallyl aldehyde -> 3 H+ + trans-3-Chloroacrylic acid | cytosol | 1.2.1.3 | - | -
Chloroacetaldehyde:NAD+ oxidoreductase | H2O + NAD + 2-Chloroethanal -> NADH + 2 H+ + Chloroacetic acid | cytosol | 1.2.1.3 | - | -
rxn06890 | H2O + cis-3-Chloroallyl aldehyde -> 3 H+ + cis-3-Chloroacrylic acid | cytosol | 1.2.1.3 | - | -

Subsystem: Chloroalkane and chloroalkene degradation